A KEGG organism pathway
Organism: Vitreoscilla massiliensis (Prokaryotes > Bacteria > Betaproteobacteria > Vitreoscilla)
Genes are placed on KEGG's reference pathway by orthology. The organism may not use every step.
Only part of this genome's gene assignments is listed here.

## Reaction sequence 1
1. L-Glutamine => Carbamoyl phosphate. 2 ATP + L-Glutamine + HCO3- + H2O <=> 2 ADP + Orthophosphate + L-Glutamate + Carbamoyl phosphate (R00575, EC 6.3.5.5). Catalysed by carbamoyl-phosphate synthase large subunit: carB (LVJ82_07305); carbamoyl-phosphate synthase small subunit: carA (LVJ82_07320).
2. Carbamoyl phosphate => N-Carbamoyl-L-aspartate. Carbamoyl phosphate + L-Aspartate <=> Orthophosphate + N-Carbamoyl-L-aspartate (R01397, EC 2.1.3.2). Catalysed by aspartate carbamoyltransferase catalytic subunit: pyrB (LVJ82_08625); aspartate carbamoyltransferase regulatory subunit: pyrI (LVJ82_08620).
3. N-Carbamoyl-L-aspartate <=> (S)-Dihydroorotate. (S)-Dihydroorotate + H2O <=> N-Carbamoyl-L-aspartate (R01993, EC 3.5.2.3). Catalysed by dihydroorotase: pyrC (LVJ82_04820).
4. (S)-Dihydroorotate <=> Orotate. (S)-Dihydroorotate + Quinone <=> Orotate + Hydroquinone (R01868, EC 1.3.5.2). Catalysed by dihydroorotate dehydrogenase: LVJ82_06620.
5. Orotate + 5-Phospho-alpha-D-ribose 1-diphosphate <=> Orotidine 5'-phosphate. Orotidine 5'-phosphate + Diphosphate <=> Orotate + 5-Phospho-alpha-D-ribose 1-diphosphate (R01870, EC 2.4.2.10). Catalysed by orotate phosphoribosyltransferase: pyrE (LVJ82_18000).
6. Orotidine 5'-phosphate => UMP. Orotidine 5'-phosphate <=> UMP + CO2 (R00965, EC 4.1.1.23). Catalysed by orotidine-5'-phosphate decarboxylase: pyrF (LVJ82_17565).

## Reaction sequence 2
1. UDP => dUDP. dUDP + Thioredoxin disulfide + H2O <=> Thioredoxin + UDP (R02018, EC 1.17.4.1). Catalysed by ribonucleoside-diphosphate reductase alpha chain: nrdA (LVJ82_15155); ribonucleoside-diphosphate reductase beta chain: nrdB (LVJ82_15150).
2. dUDP <=> dUTP. ATP + dUDP <=> ADP + dUTP (R02331, EC 2.7.4.6). Catalysed by nucleoside-diphosphate kinase: ndk (LVJ82_12165).
3. dUTP => dUMP. dUTP + H2O <=> dUMP + Diphosphate (R02100, EC 3.6.1.23). Catalysed by dUTP diphosphatase: dut (LVJ82_05905).
4. dUMP => dTMP. dUMP + 5,10-Methylenetetrahydrofolate <=> Dihydrofolate + dTMP (R02101, EC 2.1.1.45). Catalysed by thymidylate synthase: LVJ82_13310.
5. dTMP => dTDP. ATP + dTMP <=> ADP + dTDP (R02094, EC 2.7.4.9). Catalysed by dTMP kinase: tmk (LVJ82_11770).
6. dTDP <=> dTTP. ATP + dTDP <=> ADP + dTTP (R02093, EC 2.7.4.6). Catalysed by nucleoside-diphosphate kinase: ndk.

## Reaction sequence 3
1. UMP <=> UDP. ATP + UMP <=> ADP + UDP (R00158, EC 2.7.4.22). Catalysed by uridylate kinase: pyrH (LVJ82_06760).
2. UDP <=> UTP. ATP + UDP <=> ADP + UTP (R00156, EC 2.7.4.6). Catalysed by nucleoside-diphosphate kinase: ndk.
3. UTP => CTP. ATP + UTP + Ammonia <=> ADP + Orthophosphate + CTP (R00571, EC 6.3.4.2). Catalysed by CTP synthase: LVJ82_04895. Alternatively: ATP + UTP + L-Glutamine + H2O <=> ADP + Orthophosphate + CTP + L-Glutamate (R00573, EC 6.3.4.2). Catalysed by CTP synthase: LVJ82_04895.
4. CTP <=> CDP. ATP + CDP <=> ADP + CTP (R00570, EC 2.7.4.6). Catalysed by nucleoside-diphosphate kinase: ndk.

## Reaction sequence 4
1. ADP => dADP. dADP + Thioredoxin disulfide + H2O <=> Thioredoxin + ADP (R02017, EC 1.17.4.1). Catalysed by ribonucleoside-diphosphate reductase alpha chain: nrdA; ribonucleoside-diphosphate reductase beta chain: nrdB.
2. dADP => dATP. ATP + dADP <=> ADP + dATP (R01137, EC 2.7.4.6). Catalysed by nucleoside-diphosphate kinase: ndk.
3. New starting compound: GDP => dGDP. dGDP + Thioredoxin disulfide + H2O <=> GDP + Thioredoxin (R02019, EC 1.17.4.1). Catalysed by ribonucleoside-diphosphate reductase alpha chain: nrdA; ribonucleoside-diphosphate reductase beta chain: nrdB.
4. dGDP => dGTP. ATP + dGDP <=> ADP + dGTP (R01857, EC 2.7.4.6). Catalysed by nucleoside-diphosphate kinase: ndk.
5. New starting compound: CDP => dCDP. dCDP + Thioredoxin disulfide + H2O <=> Thioredoxin + CDP (R02024, EC 1.17.4.1). Catalysed by ribonucleoside-diphosphate reductase alpha chain: nrdA; ribonucleoside-diphosphate reductase beta chain: nrdB.
6. dCDP <=> dCTP. ATP + dCDP <=> ADP + dCTP (R02326, EC 2.7.4.6). Catalysed by nucleoside-diphosphate kinase: ndk.
7. New starting compound: UDP => dUDP. Reaction R02018 (nrdA, nrdB), as in step 1 of reaction sequence 2.
8. dUDP <=> dUTP. Reaction R02331 (ndk), as in step 2 of reaction sequence 2.

## Further reactions
  Uracil => (Z)-3-Ureidoacrylate peracid. Uracil + Reduced FMN + Oxygen <=> (Z)-3-Ureidoacrylate peracid + FMN (R09936, EC 1.14.99.46). Catalysed by flavin reductase: LVJ82_03790.
  3-Oxopropanoate => 3-Hydroxypropanoate. 3-Hydroxypropanoate + NADP+ <=> 3-Oxopropanoate + NADPH + H+ (R09289, EC 1.1.1.-). Catalysed by 3-hydroxy acid dehydrogenase / malonic semialdehyde reductase: LVJ82_08650.
  Uracil => UMP. UMP + Diphosphate <=> Uracil + 5-Phospho-alpha-D-ribose 1-diphosphate (R00966, EC 2.4.2.9). Catalysed by uracil phosphoribosyltransferase: upp (LVJ82_05815).
  UMP => Uridine. UMP + H2O <=> Uridine + Orthophosphate (R00963, EC 3.1.3.5). Catalysed by 5'-nucleotidase: LVJ82_18060; 5'/3'-nucleotidase: surE (LVJ82_13450).
  dUMP => dUDP. ATP + dUMP <=> ADP + dUDP (R02098, EC 2.7.4.9). Catalysed by dTMP kinase: tmk.
  dUMP => Deoxyuridine. dUMP + H2O <=> Deoxyuridine + Orthophosphate (R02102, EC 3.1.3.5). Catalysed by 5'-nucleotidase: LVJ82_18060; 5'/3'-nucleotidase: surE.
  dTMP => Thymidine. dTMP + H2O <=> Thymidine + Orthophosphate (R01569, EC 3.1.3.5). Catalysed by 5'-nucleotidase: LVJ82_18060; 5'/3'-nucleotidase: surE.
  CMP => Cytidine. CMP + H2O <=> Cytidine + Orthophosphate (R00511, EC 3.1.3.5). Catalysed by 5'-nucleotidase: LVJ82_18060; 5'/3'-nucleotidase: surE.
  CMP <=> CDP. ATP + CMP <=> ADP + CDP (R00512, EC 2.7.4.25). Catalysed by CMP/dCMP kinase: cmk (LVJ82_12145).
  dCMP => Deoxycytidine. dCMP + H2O <=> Deoxycytidine + Orthophosphate (R01664, EC 3.1.3.5). Catalysed by 5'-nucleotidase: LVJ82_18060; 5'/3'-nucleotidase: surE.
  dCMP <=> dCDP. ATP + dCMP <=> ADP + dCDP (R01665, EC 2.7.4.25). Catalysed by CMP/dCMP kinase: cmk.
  2'-Deoxy-5-hydroxymethylcytidine-5'-diphosphate => 2'-Deoxy-5-hydroxymethylcytidine-5'-triphosphate. 2'-Deoxy-5-hydroxymethylcytidine-5'-diphosphate + ATP <=> 2'-Deoxy-5-hydroxymethylcytidine-5'-triphosphate + ADP (R00139, EC 2.7.4.6). Catalysed by nucleoside-diphosphate kinase: ndk.
  dCTP => dUTP. dCTP + H2O <=> dUTP + Ammonia (R02325, EC 3.5.4.13). Catalysed by dCTP deaminase: dcd (LVJ82_13430).
  3'-UMP => Uridine. 3'-UMP + H2O <=> Uridine + Orthophosphate (R01877, EC 3.1.3.6). Catalysed by 5'/3'-nucleotidase: surE.
  3'-CMP => Cytidine. 3'-CMP + H2O <=> Cytidine + Orthophosphate (R02370, EC 3.1.3.6). Catalysed by 5'/3'-nucleotidase: surE.

This pathway is Pyrimidine metabolism - Vitreoscilla massiliensis.
KEGG pathway vms00240
Class: Metabolism > Nucleotide metabolism

## Modules complete in this genome
  De novo pyrimidine biosynthesis, glutamine (+ PRPP) => UMP (M00051)
  Pyrimidine ribonucleotide biosynthesis, UMP => UDP/UTP,CDP/CTP (M00052)
  Deoxyribonucleotide biosynthesis, ADP/GDP/CDP/UDP => dATP/dGTP/dCTP/dUTP (M00053)
  Pyrimidine deoxyribonucleotide biosynthesis, UDP => dTTP (M00938)
